Organism: Eucalyptus grandis
Source: MapMan bin assignment (PLAZA 5.0)

Genes assigned to this bin (2):
- LOC104417355 (28 kDa ribonucleoprotein, chloroplastic)
- LOC104426217 (28 kDa ribonucleoprotein, chloroplastic)

MapMan bin: RNA processing > organelle machinery > plastidial mRNA stabilisation > ribonucleoprotein (CP31)
Identifier: 16.11.2.2
Parent bin: RNA processing > organelle machinery > plastidial mRNA stabilisation
